Pathway: Kaposi sarcoma-associated herpesvirus infection - Mustela nigripes (black-footed ferret)
KEGG pathway mnp05167
Organism: Mustela nigripes (black-footed ferret) (Eukaryotes > Animals > Mammals > Carnivora)
Genes are placed on KEGG's reference pathway by orthology. The organism may not use every step.
Class: Human Diseases > Infectious disease: viral

Kaposi sarcoma-associated herpesvirus (KSHV), also known as human herpesvirus 8 (HHV-8), is the most recently identified human tumor virus, and is associated with the pathogenesis of Kaposi's sarcoma (KS), primary effusion lymphoma (PEL), and Multicentric Castleman's disease (MCD). Like all other herpesviruses, KSHV displays two modes of life cycle, latency and lytic replication, which are characterized by the patterns of viral gene expression. Genes expressed in latency (LANA, v-cyclin, v-FLIP, Kaposins A, B and C and viral miRNAs) are mainly thought to facilitate the establishment of life long latency in its host and survival against the host innate, and adaptive immune surveillance mechanisms. Among the viral proteins shown to be expressed during lytic replication are potent signaling molecules such as vGPCR, vIL6, vIRFs, vCCLs, K1 and K15, which have been implicated experimentally in the angiogenic and inflammatory phenotype observed in KS lesions. Several of these latent viral and lytic proteins are known to transform host cells, linking KSHV with the development of severe human malignancies.

Interactions and regulation (reference wiring, genes placed by orthology)
- Key: -> activation, -| inhibition, => induced expression, =| repressed expression, --- binding, -+- dissociation, ..> indirect effect, -/- lost interaction, ... state change.
- TLR3 -> TICAM1
- TICAM1 -> TRAF3
- TRAF3 -> the complex of TBK1 + IKBKE
- the complex of TBK1 + IKBKE -> IRF7; IRF3 (phosphorylation)
- IRF7 -> IRF7; the complex of IRF7 + IRF3 (indirect effect)
- IRF7 => 132008962 [IFNA] group (132008962 [IFNA], 132009102 [IFNA], 132009158 [IFNA], 132009205 [IFNA], 132009311 [IFNA], 132024131 [IFNA], 132024132 [IFNA], 132024134 [IFNA], 132025116 [IFNA], 132025119 [IFNA], 132025120 [IFNA], 132025121 [IFNA], 132025122 [IFNA], 132025123 [IFNA], 132025124 [IFNA])
- the complex of IRF7 + IRF3 -> EP300/CREBBP
- EP300/CREBBP => IFNB1
- IRF3 -> IRF3 (indirect effect)
- IRF3 -> EP300/CREBBP
- IFNB1 group (IFNB1, 132008962 [IFNA], 132009102 [IFNA], 132009158 [IFNA], 132009205 [IFNA], 132009311 [IFNA], 132024131 [IFNA], 132024132 [IFNA], 132024134 [IFNA], 132025116 [IFNA], 132025119 [IFNA], 132025120 [IFNA], 132025121 [IFNA], 132025122 [IFNA], 132025123 [IFNA], 132025124 [IFNA]) -> IFNAR1
- IFNAR1 -> JAK1; TYK2
- JAK1 -> the complex of STAT2 + STAT1
- the complex of STAT2 + STAT1 --- IRF9
- IRF9 => IRF7; EIF2AK2
- TYK2 -> the complex of STAT2 + STAT1
- FAS -> FADD
- FADD -> CASP8
- CASP8 -> BID
- BID -> BAX; BAK1
- BAK1 -> 132015876 [CYC]/132013022 [CYC] (indirect effect)
- 132015876 [CYC]/132013022 [CYC] -> BAX (indirect effect)
- 132015876 [CYC]/132013022 [CYC] -> CASP9
- CASP9 -> CASP3
- MAPK14 group (MAPK14, MAPK13, MAPK11, MAPK12) --- MAP2K6; MAPKAPK2
- MAPKAPK2 -| ZFP36 (phosphorylation)
- ZFP36 -> IL6; CSF2 (indirect effect)
- MAP2K6 --- MAPKAPK2
- MAPK14 group -> MAPKAPK2 (phosphorylation)
- TNFRSF1A -> TRADD
- TRADD -> TRAF2
- TRAF2 -> CHUK/IKBKB/IKBKG
- CHUK/IKBKB/IKBKG phosphorylates NFKBIA
- NFKB1/RELA -+- NFKBIA
- the complex of ATG14 + PIK3C3 + BECN1/BECN2 -> MAP1LC3A/MAP1LC3C/MAP1LC3B
- ATG3/132013082 [ATG3]/132028128 [ATG3] -> MAP1LC3A/MAP1LC3C/MAP1LC3B
- TP53 => CDKN1A
- CDKN1A -| CDK4/CDK6
- CDK4/CDK6 phosphorylates RB1
- RB1 -+- E2F1/E2F2/E2F3
- GNB1 group (GNB1, GNB2, GNB3, GNB4, GNB5, GNG2, GNG3, GNG4, GNG5, GNG7, GNG8, GNG10, GNG11, GNG12, GNG13, GNGT1, GNGT2, 132017487 [GNG5], 132012969 [GNG5], 132018736 [GNG10], 132020499 [GNG12]) -> PIK3CG/PIK3R6/PIK3R5; HRAS group (HRAS, KRAS, NRAS, 132027717 [HRAS], 132002077 [NRAS])
- HRAS group -> RAF1
- RAF1 -> MAP2K1/MAP2K2 (phosphorylation)
- MAP2K1/MAP2K2 -> MAPK1/MAPK3/132008541 [ERK] (phosphorylation)
- MAPK1/MAPK3/132008541 [ERK] -> HIF1A; FOS/JUN (phosphorylation)
- HIF1A => VEGFA; 132015959 [CXCL1_2_3]/132015978 [CXCL1_2_3]; FGF2
- FOS/JUN => PDGFB; VEGFA; ANGPT2; 132015959 [CXCL1_2_3]/132015978 [CXCL1_2_3]; FGF2
- PIK3CG/PIK3R6/PIK3R5 -> PREX1 (indirect effect)
- PREX1 -> RAC1
- RAC1 -> MAPK10/MAPK8/MAPK9 (indirect effect)
- MAPK10/MAPK8/MAPK9 -> NFKB1/RELA
- NFKB1/RELA => IL6; CXCL8; 132015959 [CXCL1_2_3]/132015978 [CXCL1_2_3]; FGF2
- SYK -> HRAS group; PIK3CD group (PIK3CD, PIK3CB, PIK3CA, PIK3R3, PIK3R2, PIK3R1); PLCG2
- PIK3CD group -> Phosphatidylinositol-3,4,5-trisphosphate
- Phosphatidylinositol-3,4,5-trisphosphate -> AKT1/AKT3/AKT2
- AKT1/AKT3/AKT2 -> MTOR (indirect effect)
- AKT1/AKT3/AKT2 -> CHUK/IKBKB/IKBKG (phosphorylation)
- NFKBIA -+- NFKB1/RELA
- PLCG2 -> D-myo-Inositol 1,4,5-trisphosphate; Diacylglycerol
- D-myo-Inositol 1,4,5-trisphosphate -> ITPR1/ITPR2/ITPR3
- ITPR1/ITPR2/ITPR3 -> Calcium cation
- Calcium cation -> CALML6 group (CALML6, CALM3, CALML4, CALM2, CALM1, 132015160 [CALM], 132020019 [CALM], 132020856 [CALM])
- CALML6 group --- PPP3CA group (PPP3CA, PPP3CB, PPP3CC, PPP3R2)
- PPP3CA group -> NFATC1 group (NFATC1, NFATC2, NFATC3, NFATC4, 132012169 [NFATC3]) (dephosphorylation)
- NFATC1 group => RCAN1; 132015959 [CXCL1_2_3]/132015978 [CXCL1_2_3]; FGF2
- PLCG1 -> D-myo-Inositol 1,4,5-trisphosphate; Diacylglycerol
- MAP2K4/MAP2K7 -> MAPK10/MAPK8/MAPK9
- MAPK10/MAPK8/MAPK9 -> FOS/JUN (phosphorylation)
- IL6ST -> JAK2
- JAK2 -> STAT3
- GSK3B -| CTNNB1 (phosphorylation)
- CTNNB1 -> TCF7 group (TCF7, TCF7L1, TCF7L2, LEF1)
- TCF7 group => JUN; CREB1; CCND1; MYC

Genes
- C3 (132010864): complement C3 [K03990]
- TLR3 (132006357): toll-like receptor 3 [K05401]
- TICAM1 (132010819): TIR domain-containing adapter molecule 1 [K05842]
- TRAF3 (132000278): TNF receptor-associated factor 3 isoform X1 [K03174]
- IKBKE (132025677): inhibitor of nuclear factor kappa-B kinase subunit epsilon isoform X1 [K07211; EC 2.7.11.10]
- TBK1 (132019462): serine/threonine-protein kinase TBK1 isoform X1 [K05410; EC 2.7.11.10]
- IRF7 (132016435): interferon regulatory factor 7 [K09447]
- 132008962: interferon alpha-1/2-like [K05414]
- 132009102: interferon alpha-1/2-like [K05414]
- 132009158: interferon alpha-3-like [K05414]
- 132009205: interferon alpha-1/2-like [K05414]
- 132009311: interferon alpha-1/2-like [K05414]
- 132024131: interferon alpha-1/2-like [K05414]
- 132024132: interferon alpha-1/2-like [K05414]
- 132024134: interferon alpha-1/2-like [K05414]
- 132025116: interferon alpha-1/2-like [K05414]
- 132025119: interferon alpha-1/2-like [K05414]
- 132025120: interferon alpha-1/2-like [K05414]
- 132025121: interferon alpha-1/2-like [K05414]
- 132025122: interferon alpha-1/2-like [K05414]
- 132025123: interferon alpha-1/2-like [K05414]
- 132025124: interferon alpha-14-like [K05414]
- IRF3 (132005020): interferon regulatory factor 3 isoform X1 [K05411]
- EP300 (132019189): histone acetyltransferase p300 [K04498; EC 2.3.1.48]
- CREBBP (132026956): CREB-binding protein isoform X1 [K04498; EC 2.3.1.48]
- IFNB1 (132025125): interferon beta [K05415]
- IFNAR1 (132012360): interferon alpha/beta receptor 1 [K05130]
- JAK1 (132000969): tyrosine-protein kinase JAK1 [K11217; EC 2.7.10.2]
- TYK2 (132010971): non-receptor tyrosine-protein kinase TYK2 isoform X1 [K11219; EC 2.7.10.2]
- STAT1 (132013398): signal transducer and activator of transcription 1-alpha/beta [K11220]
- STAT2 (132019801): signal transducer and activator of transcription 2 isoform X1 [K11221]
- IRF9 (131999833): interferon regulatory factor 9 [K04693]
- EIF2AK2 (132021273): interferon-induced, double-stranded RNA-activated protein kinase isoform X1 [K16195; EC 2.7.11.1]
- MAPK14 (132017920): mitogen-activated protein kinase 14 isoform X1 [K04441; EC 2.7.11.24]
- MAPK13 (132017921): mitogen-activated protein kinase 13 isoform X1 [K04441; EC 2.7.11.24]
- MAPK11 (132019083): mitogen-activated protein kinase 11 [K04441; EC 2.7.11.24]
- MAPK12 (132019085): mitogen-activated protein kinase 12 isoform X1 [K04441; EC 2.7.11.24]
- MAPKAPK2 (132025572): MAP kinase-activated protein kinase 2 [K04443; EC 2.7.11.1]
- MAP2K6 (132004478): dual specificity mitogen-activated protein kinase kinase 6 isoform X1 [K04433; EC 2.7.12.2]
- ZFP36 (132006105): mRNA decay activator protein ZFP36 [K15308]
- IL6 (132015023): interleukin-6 [K05405]
- CSF2 (132027865): granulocyte-macrophage colony-stimulating factor [K05427]
- 132009778: C-C chemokine receptor type 3-like [K04178]
- 132011251: C-C chemokine receptor type 5 [K04180]
- 132011249: C-C chemokine receptor type 1-like [K04176]
- CCR4 (132009930): C-C chemokine receptor type 4 [K04179]
- CCR8 (132009922): C-C chemokine receptor type 8 [K04183]
- FAS (132016209): tumor necrosis factor receptor superfamily member 6 [K04390]
- FADD (132017355): FAS-associated death domain protein isoform X1 [K02373]
- CASP8 (132013450): caspase-8 isoform X1 [K04398; EC 3.4.22.61]
- BID (132019997): BH3-interacting domain death agonist [K04726]
- BAX (132006078): apoptosis regulator BAX [K02159]
- BAK1 (132017889): bcl-2 homologous antagonist/killer isoform X1 [K14021]
- 132015876: cytochrome c [K08738]
- 132013022: cytochrome c, testis-specific [K08738]
- CASP9 (132001514): caspase-9 isoform X1 [K04399; EC 3.4.22.62]
- CASP3 (132006389): caspase-3 [K02187; EC 3.4.22.56]
- TNFRSF1A (132019939): tumor necrosis factor receptor superfamily member 1A [K03158]
- TRADD (132006073): tumor necrosis factor receptor type 1-associated DEATH domain protein isoform X1 [K03171]
- TRAF2 (132024227): TNF receptor-associated factor 2 isoform X1 [K03173; EC 2.3.2.27]
- CHUK (132016695): inhibitor of nuclear factor kappa-B kinase subunit alpha isoform X1 [K04467; EC 2.7.11.10]
- IKBKB (132006530): inhibitor of nuclear factor kappa-B kinase subunit beta isoform X1 [K07209; EC 2.7.11.10]
- IKBKG (132006829): NF-kappa-B essential modulator isoform X1 [K07210]
- NFKBIA (131999888): NF-kappa-B inhibitor alpha [K04734]
- NFKB1 (132001757): nuclear factor NF-kappa-B p105 subunit isoform X1 [K02580]
- RELA (132018657): transcription factor p65 [K04735]
- TP53 (132003790): cellular tumor antigen p53 isoform X1 [K04451]
- CDKN1A (132018107): cyclin-dependent kinase inhibitor 1 [K06625]
- CDK4 (132019857): cyclin-dependent kinase 4 isoform X1 [K02089; EC 2.7.11.22]
- CDK6 (132015946): cyclin-dependent kinase 6 [K02091; EC 2.7.11.22]
- RB1 (132002924): retinoblastoma-associated protein [K06618]
- E2F1 (132021842): transcription factor E2F1 [K17454]
- E2F2 (132001761): transcription factor E2F2 [K09389]
- E2F3 (132017636): transcription factor E2F3 isoform X1 [K06620]
- 132009006: DLA class I histocompatibility antigen, A9/A9 alpha chain-like [K06751]
- 132017771: DLA class I histocompatibility antigen, A9/A9 alpha chain-like [K06751]
- 132017773: DLA class I histocompatibility antigen, A9/A9 alpha chain-like isoform X1 [K06751]
- 132017774: LOW QUALITY PROTEIN: DLA class I histocompatibility antigen, A9/A9 alpha chain-like [K06751]
- 132018094: popy Class I histocompatibility antigen, A-1 alpha chain-like [K06751]
- 132018566: HLA class I histocompatibility antigen, alpha chain G-like [K06751]
- 132027438: H-2 class I histocompatibility antigen, Q10 alpha chain-like isoform X1 [K06751]
- IFNGR1 (132018188): interferon gamma receptor 1 [K05132]
- ICAM1 (132010965): intercellular adhesion molecule 1 [K06490]
- CD86 (132011848): T-lymphocyte activation antigen CD86 isoform X1 [K05413]
- CLEC2B (132020589): C-type lectin domain family 2 member B [K10071]
- 132022160: ubiquitin-ribosomal protein eL40 fusion protein-like [K02927]
- 132003531: ubiquitin-ribosomal protein eL40 fusion protein-like [K02927]
- UBA52 (132011192): ubiquitin-ribosomal protein eL40 fusion protein [K02927]
- 132027959: ubiquitin-like isoform X1 [K02927]
- 132011492: ubiquitin-ribosomal protein eS31 fusion protein-like [K02977]
- RPS27A (132021546): ubiquitin-40S ribosomal protein S27a [K02977]
- UBC (132003144): LOW QUALITY PROTEIN: polyubiquitin-C [K08770]
- BECN1 (132004036): beclin-1 isoform X1 [K08334]
- BECN2 (132026320): beclin-2 [K08334]
- ATG14 (131999970): beclin 1-associated autophagy-related key regulator [K17889]
- PIK3C3 (132023584): phosphatidylinositol 3-kinase catalytic subunit type 3 isoform X1 [K00914; EC 2.7.1.137]
- ATG3 (132012229): ubiquitin-like-conjugating enzyme ATG3 isoform X1 [K08343]
- 132013082: ubiquitin-like-conjugating enzyme ATG3 [K08343]
- 132028128: LOW QUALITY PROTEIN: ubiquitin-like-conjugating enzyme ATG3 [K08343]
- MAP1LC3A (132022732): microtubule-associated proteins 1A/1B light chain 3A [K10435]
- MAP1LC3C (132026060): microtubule-associated proteins 1A/1B light chain 3C [K10435]
- MAP1LC3B (132005768): microtubule-associated proteins 1A/1B light chain 3B isoform X1 [K10435]
- GNB1 (132001826): guanine nucleotide-binding protein G(I)/G(S)/G(T) subunit beta-1 [K04536]
- GNB2 (132026562): guanine nucleotide-binding protein G(I)/G(S)/G(T) subunit beta-2 [K04537]
- GNB3 (132019915): guanine nucleotide-binding protein G(I)/G(S)/G(T) subunit beta-3 [K07825]
- GNB4 (132012030): guanine nucleotide-binding protein subunit beta-4 [K04538]
- GNB5 (131999766): guanine nucleotide-binding protein subunit beta-5 isoform X1 [K04539]
- GNG2 (131999942): guanine nucleotide-binding protein G(I)/G(S)/G(O) subunit gamma-2 [K07826]
- GNG3 (132019950): guanine nucleotide-binding protein G(I)/G(S)/G(O) subunit gamma-3 [K04540]
- GNG4 (132016147): guanine nucleotide-binding protein G(I)/G(S)/G(O) subunit gamma-4 [K04541]
- GNG5 (132001069): guanine nucleotide-binding protein G(I)/G(S)/G(O) subunit gamma-5 [K04542]
- 132017487: guanine nucleotide-binding protein G(I)/G(S)/G(O) subunit gamma-5 [K04542]
- 132012969: guanine nucleotide-binding protein G(I)/G(S)/G(O) subunit gamma-5-like [K04542]
- GNG7 (132010751): guanine nucleotide-binding protein G(I)/G(S)/G(O) subunit gamma-7 [K04543]
- GNG8 (132005567): guanine nucleotide-binding protein G(I)/G(S)/G(O) subunit gamma-8 [K04544]
- GNG10 (132024511): guanine nucleotide-binding protein G(I)/G(S)/G(O) subunit gamma-10 [K04545]
- 132018736: guanine nucleotide-binding protein G(I)/G(S)/G(O) subunit gamma-10-like [K04545]
- GNG11 (132015082): guanine nucleotide-binding protein G(I)/G(S)/G(O) subunit gamma-11 [K04546]
- GNG12 (132000997): guanine nucleotide-binding protein G(I)/G(S)/G(O) subunit gamma-12 [K04347]
- 132020499: guanine nucleotide-binding protein G(I)/G(S)/G(O) subunit gamma-12-like [K04347]
- GNG13 (132027069): guanine nucleotide-binding protein G(I)/G(S)/G(O) subunit gamma-13 [K04547]
- GNGT1 (132015083): guanine nucleotide-binding protein G(T) subunit gamma-T1 [K04548]
- GNGT2 (132003975): guanine nucleotide-binding protein G(I)/G(S)/G(O) subunit gamma-T2 [K04549]
- HRAS (132016391): GTPase HRas isoform X1 [K02833]
- 132027717: LOW QUALITY PROTEIN: ras protein let-60-like [K02833]
- KRAS (132019561): GTPase KRas isoform X1 [K07827]
- NRAS (132001334): GTPase NRas [K07828]
- 132002077: LOW QUALITY PROTEIN: GTPase NRas-like [K07828]
- RAF1 (132011570): RAF proto-oncogene serine/threonine-protein kinase isoform X1 [K04366; EC 2.7.11.1]
- MAP2K1 (131999543): dual specificity mitogen-activated protein kinase kinase 1 [K04368; EC 2.7.12.2]
- MAP2K2 (132010799): dual specificity mitogen-activated protein kinase kinase 2 isoform X1 [K04369; EC 2.7.12.2]
- 132008541: mitogen-activated protein kinase 1-like [K04371; EC 2.7.11.24]
- MAPK1 (132023779): mitogen-activated protein kinase 1 [K04371; EC 2.7.11.24]
- MAPK3 (132026755): mitogen-activated protein kinase 3 [K04371; EC 2.7.11.24]
- HIF1A (132000011): hypoxia-inducible factor 1-alpha [K08268]
- JUN (132000935): transcription factor Jun [K04448]
- FOS (132000157): protein c-Fos [K04379]
- PIK3CG (132016030): phosphatidylinositol 4,5-bisphosphate 3-kinase catalytic subunit gamma isoform [K21289; EC 2.7.1.153]
- PIK3R6 (132003533): phosphoinositide 3-kinase regulatory subunit 6 isoform X1 [K21290]
- PIK3R5 (132004319): phosphoinositide 3-kinase regulatory subunit 5 isoform X1 [K21290]
- PIK3CD (132001008): phosphatidylinositol 4,5-bisphosphate 3-kinase catalytic subunit delta isoform isoform X1 [K00922; EC 2.7.1.153]
- PIK3CB (132010495): LOW QUALITY PROTEIN: phosphatidylinositol 4,5-bisphosphate 3-kinase catalytic subunit beta isoform [K00922; EC 2.7.1.153]
- PIK3CA (132012033): phosphatidylinositol 4,5-bisphosphate 3-kinase catalytic subunit alpha isoform [K00922; EC 2.7.1.153]
- PIK3R3 (132000809): phosphatidylinositol 3-kinase regulatory subunit gamma isoform X1 [K02649]
- PIK3R2 (132011173): phosphatidylinositol 3-kinase regulatory subunit beta [K02649]
- PIK3R1 (132028693): phosphatidylinositol 3-kinase regulatory subunit alpha isoform X1 [K02649]
- AKT1 (132000311): RAC-alpha serine/threonine-protein kinase [K04456; EC 2.7.11.1]
- AKT3 (132025379): RAC-gamma serine/threonine-protein kinase [K04456; EC 2.7.11.1]
- AKT2 (132005674): RAC-beta serine/threonine-protein kinase isoform X1 [K04456; EC 2.7.11.1]
- MTOR (132001170): serine/threonine-protein kinase mTOR [K07203; EC 2.7.11.1]
- PREX1 (132022003): phosphatidylinositol 3,4,5-trisphosphate-dependent Rac exchanger 1 protein [K12365]
- RAC1 (132026481): ras-related C3 botulinum toxin substrate 1 isoform X1 [K04392]
- MAPK10 (132001060): mitogen-activated protein kinase 10 isoform X1 [K04440; EC 2.7.11.24]
- MAPK8 (132016577): mitogen-activated protein kinase 8 isoform X1 [K04440; EC 2.7.11.24]
- MAPK9 (132027429): mitogen-activated protein kinase 9 isoform X1 [K04440; EC 2.7.11.24]
- CD200R1 (132010194): LOW QUALITY PROTEIN: cell surface glycoprotein CD200 receptor 1 [K21668]
- 132010195: cell surface glycoprotein CD200 receptor 1-like [K21668]
- 132010566: cell surface glycoprotein CD200 receptor 1-like [K21668]
- SYK (132024902): tyrosine-protein kinase SYK isoform X1 [K05855; EC 2.7.10.2]
- SRC (132021907): proto-oncogene tyrosine-protein kinase Src isoform X1 [K05704; EC 2.7.10.2]
- HCK (132021825): tyrosine-protein kinase HCK isoform X1 [K08893; EC 2.7.10.2]
- LYN (132014023): tyrosine-protein kinase Lyn isoform X1 [K05854; EC 2.7.10.2]
- MAP2K4 (132003163): dual specificity mitogen-activated protein kinase kinase 4 isoform X1 [K04430; EC 2.7.12.2]
- MAP2K7 (132010893): dual specificity mitogen-activated protein kinase kinase 7 isoform X1 [K04431; EC 2.7.12.2]
- PLCG2 (132005665): 1-phosphatidylinositol 4,5-bisphosphate phosphodiesterase gamma-2 [K05859; EC 3.1.4.11]
- PLCG1 (132021927): 1-phosphatidylinositol 4,5-bisphosphate phosphodiesterase gamma-1 isoform X1 [K01116; EC 3.1.4.11]
- ITPR1 (132011514): inositol 1,4,5-trisphosphate receptor type 1 [K04958]
- ITPR2 (132019550): inositol 1,4,5-trisphosphate receptor type 2 isoform X1 [K04959]
- ITPR3 (132017890): inositol 1,4,5-trisphosphate receptor type 3 isoform X1 [K04960]
- 132015160: calmodulin-1-like [K02183]
- CALML6 (132002170): calmodulin-like protein 6 [K02183]
- CALM3 (132005201): calmodulin-3 [K02183]
- 132020019: calmodulin-like protein 3 [K02183]
- 132020856: calmodulin-like [K02183]
- CALML4 (131999557): calmodulin-like protein 4 [K02183]
- CALM2 (132021617): calmodulin-2 [K02183]
- CALM1 (132000098): calmodulin-1 [K02183]
- PPP3CA (132001718): protein phosphatase 3 catalytic subunit alpha isoform X1 [K04348; EC 3.1.3.16]
- PPP3CB (132016503): serine/threonine-protein phosphatase 2B catalytic subunit beta isoform isoform X1 [K04348; EC 3.1.3.16]
- PPP3CC (131999012): serine/threonine-protein phosphatase 2B catalytic subunit gamma isoform isoform X1 [K04348; EC 3.1.3.16]
- PPP3R2 (132025071): calcineurin subunit B type 2 [K06268]
- NFATC1 (132023704): nuclear factor of activated T-cells, cytoplasmic 1 isoform X1 [K04446]
- NFATC2 (132022031): nuclear factor of activated T-cells, cytoplasmic 2 isoform X1 [K17332]
- NFATC3 (132005175): nuclear factor of activated T-cells, cytoplasmic 3 isoform X1 [K17333]
- 132012169: LOW QUALITY PROTEIN: nuclear factor of activated T-cells, cytoplasmic 3-like [K17333]
- NFATC4 (131999851): nuclear factor of activated T-cells, cytoplasmic 4 isoform X1 [K17334]
- CXCL8 (132007064): interleukin-8 [K10030]
- PTGS2 (132025471): prostaglandin G/H synthase 2 [K11987; EC 1.14.99.1]
- 132015959: growth-regulated protein homolog gamma-like [K05505]
- 132015978: growth-regulated alpha protein-like [K05505]
- RCAN1 (132012373): calcipressin-1 isoform X1 [K17901]
- FGF2 (132028444): LOW QUALITY PROTEIN: fibroblast growth factor 2 [K18497]
- VEGFA (132018637): vascular endothelial growth factor A, long form [K05448]
- PDGFB (132019214): platelet-derived growth factor subunit B isoform X1 [K17386]
- ANGPT2 (132006457): angiopoietin-2 isoform X1 [K05466]
- IL6ST (132028647): interleukin-6 receptor subunit beta isoform X1 [K05060]
- JAK2 (132024863): tyrosine-protein kinase JAK2 [K04447; EC 2.7.10.2]
- STAT3 (132004114): signal transducer and activator of transcription 3 [K04692]
- GSK3B (132012195): glycogen synthase kinase-3 beta isoform X1 [K03083; EC 2.7.11.26]
- CTNNB1 (132011705): catenin beta-1 [K02105]
- TCF7 (132028516): transcription factor 7 isoform X1 [K02620]
- TCF7L1 (132021404): transcription factor 7-like 1 isoform X1 [K04490]
- TCF7L2 (132016786): transcription factor 7-like 2 isoform X1 [K04491]
- LEF1 (132002001): lymphoid enhancer-binding factor 1 isoform X1 [K04492]
- CREB1 (132013496): cyclic AMP-responsive element-binding protein 1 isoform X1 [K05870]
- CCND1 (132017399): G1/S-specific cyclin-D1 isoform X1 [K04503]
- MYC (132014301): myc proto-oncogene protein isoform X1 [K04377]

Compounds on the reference map, across all species
Calcium cation; Diacylglycerol; Phosphatidylethanolamine; D-myo-Inositol 1,4,5-trisphosphate; Phosphatidylinositol-3,4,5-trisphosphate

Related pathways
- MAPK signaling pathway; NF-kappa B signaling pathway; Cell cycle; p53 signaling pathway; Autophagy - animal; Endocytosis; PI3K-Akt signaling pathway; Apoptosis; Wnt signaling pathway; Complement and coagulation cascades; Toll-like receptor signaling pathway; JAK-STAT signaling pathway; Natural killer cell mediated cytotoxicity; TNF signaling pathway
